Histidine metabolism in Stenotrophomonas rhizophila PCA13
Subsystem of AGORA2 Stenotrophomonas rhizophila PCA13, a genome-scale metabolic model of Stenotrophomonas rhizophila PCA13, version 2.01. It holds 20 reactions and 23 genes.

reaction | equation | compartment | EC | gene rule | PMID
ATPPRT: ATP phosphoribosyltransferase | ATP + 5-Phospho-alpha-D-ribose 1-diphosphate -> Diphosphate + 1-(5-Phosphoribosyl)-ATP | cytosol | 2.4.2.17 | g.245260.CDS.2854 | -
PRATPP: phosphoribosyl-ATP pyrophosphatase | H2O + 1-(5-Phosphoribosyl)-ATP -> H+ + Diphosphate + 1-(5-Phosphoribosyl)-AMP | cytosol | 3.6.1.31 | g.245260.CDS.2776 and g.245260.CDS.2776 | -
PRAMPC: phosphoribosyl-AMP cyclohydrolase | H2O + 1-(5-Phosphoribosyl)-AMP -> 1-(5-Phosphoribosyl)-5-[(5-phosphoribosylamino)methylideneamino]imidazole-4-carboxamide | cytosol | 3.5.4.19 | g.245260.CDS.2776 and g.245260.CDS.2776 | -
PRMICI: 1-(5-phosphoribosyl)-5-[(5-phosphoribosylamino)methylideneamino)imidazole-4-carboxamide isomerase | 1-(5-Phosphoribosyl)-5-[(5-phosphoribosylamino)methylideneamino]imidazole-4-carboxamide <-> 5-[(5-phospho-1-deoxyribulos-1-ylamino)methylideneamino]-1-(5-phosphoribosyl)imidazole-4-carboxamide | cytosol | 5.3.1.16 | g.245260.CDS.2137 | -
IG3PS: Imidazole-glycerol-3-phosphate synthase | L-glutamine + 5-[(5-phospho-1-deoxyribulos-1-ylamino)methylideneamino]-1-(5-phosphoribosyl)imidazole-4-carboxamide -> 5-Amino-1-(5-Phospho-D-ribosyl)imidazole-4-carboxamide + D-erythro-1-(Imidazol-4-yl)glycerol 3-phosphate + L-glutamate + H+ | cytosol | 2.4.2.- | (g.245260.CDS.2305 and g.245260.CDS.2712) or g.245260.CDS.3682 | -
IGPDH: imidazoleglycerol-phosphate dehydratase | D-erythro-1-(Imidazol-4-yl)glycerol 3-phosphate -> H2O + 3-(Imidazol-4-yl)-2-oxopropyl phosphate | cytosol | 4.2.1.19 | g.245260.CDS.2577 or g.245260.CDS.3540 | -
HSTPTr: Histidinol-phosphate aminotransferase (EC 2.6.1.9) | 2-Oxoglutarate + L-Histidinol phosphate <-> L-glutamate + 3-(Imidazol-4-yl)-2-oxopropyl phosphate | cytosol | 2.6.1.9 | unknown gene and g.245260.CDS.2004 | -
NFORGLUAH: Nforglu[c] amidohydrolase | H2O + N-Formyl-L-glutamate <-> Formate + L-glutamate | cytosol | 3.5.1.68 | g.245260.CDS.1123 | -
HISTP: histidinol-phosphatase | H2O + L-Histidinol phosphate -> L-Histidinol + phosphate | cytosol | 3.1.3.15 | g.245260.CDS.2577 | -
HISTD: histidinol dehydrogenase | H2O + L-Histidinol + 2 NAD+ -> 3 H+ + L-histidine + 2 NADH | cytosol | 1.1.1.23 | g.245260.CDS.2155 | -
HISD: Histidase | L-histidine -> Ammonium + Urocanate | cytosol | 4.3.1.3 | g.245260.CDS.1141 | -
URCN: Urocanase | H2O + Urocanate -> 4-Imidazolone-5-propanoate | cytosol | 4.2.1.49 | g.245260.CDS.1266 | -
IZPN: Imidazolonepropionase | 4-Imidazolone-5-propanoate + H2O -> N-Formimidoyl-L-glutamate + H+ | cytosol | 3.5.2.7 | g.245260.CDS.1251 or g.245260.CDS.3298 | -
FGLU: formimidoylglutamase | N-Formimidoyl-L-glutamate + H2O + H+ -> Formamide + L-glutamate | cytosol | 3.5.3.8 | g.245260.CDS.799 | -
NFLGLNH: N-Formimino-L-glutamate iminohydrolase | N-Formimidoyl-L-glutamate + H2O + H+ <-> N-Formyl-L-glutamate + Ammonium | cytosol | 3.5.3.8 | g.245260.CDS.1959 | -
HISDC: Histidine Decarboxylase | H+ + L-histidine -> CO2 + Histamine | cytosol | 4.1.1.22, 4.1.1.28 | g.245260.CDS.3784 | -
HISTDOX: L-histidinol:NAD+ oxidoreductase | L-Histidinol + NAD+ <-> H+ + L-Histidinal + NADH | cytosol | - | g.245260.CDS.2155 or g.245260.CDS.2155 | -
HISTLOX: L-histidinal:NAD+ oxidoreductase | H2O + L-Histidinal + NAD+ -> 2 H+ + L-histidine + NADH | cytosol | - | g.245260.CDS.2155 or g.245260.CDS.2155 | -
IMACTD: Imidazole Acetaldeyde Dehydrogenase | H2O + imidazole-4-acetaldehyde + NAD+ -> 2 H+ + imidazol-4-ylacetate + NADH | cytosol | 1.2.1.3 | g.245260.CDS.3046 or g.245260.CDS.569 or g.245260.CDS.2534 or g.245260.CDS.1318 | -
INHINDH: iad[c] amidohydrolase | H2O + Indole-3-acetamide -> indole-3-acetate + Ammonium | cytosol | 3.5.1.4 | g.245260.CDS.1326 | -